# Vitamin digestion and absorption - Helicoverpa zea (corn earworm)
KEGG pathway hze04977
Organism: Helicoverpa zea (corn earworm) (Eukaryotes > Animals > Insects > Lepidoptera)
Projected from a reference pathway through KEGG orthologs, so not all of it need apply to this organism.
Class: Organismal Systems > Digestive system

Interactions and regulation (reference wiring, genes placed by orthology):
- Cyanocobalamin/Methylcobalamin/Cobamide coenzyme binds 124632775 [CUBN].

Genes:
- 124632775: cubilin homolog [K14616]
- 124629566: multidrug resistance-associated protein 1-like [K05665; EC 7.6.2.3]
- MRP (124630103): multidrug resistance-associated protein 1 isoform X1 [K05665; EC 7.6.2.3]
- 124641859: thiamine transporter 2-like [K14610]
- 124629519: solute carrier family 52, riboflavin transporter, member 3-B isoform X1 [K14620]
- 124633188: solute carrier family 23 member 2 isoform X1 [K14611]
- 124638315: proton-coupled folate transporter-like [K14613]
- 124630469: pancreatic triacylglycerol lipase isoform X1 [K14073; EC 3.1.1.3]
- 124630544: pancreatic triacylglycerol lipase-like isoform X1 [K14073; EC 3.1.1.3]
- 124631821: phospholipase B1, membrane-associated-like [K14621; EC 3.1.1.4, 3.1.1.5]
